Regulon: LOC105052697 targets (part 4 of 4)
Species: Elaeis guineensis
Database: PlantRegMap
Product: transcription factor IIIA
Method: promoter scan with the factor's binding motif, no further support

Genes with the motif in their promoter, continued:
LOC105054587 LOC105054589 LOC105054592 LOC105054594 LOC105054601 LOC105054604 LOC105054607 LOC105054608 LOC105054609 LOC105054610 LOC105054611 LOC105054613 LOC105054618 LOC105054621 LOC105054623 LOC105054625 LOC105054627 LOC105054642 LOC105054647 LOC105054649 LOC105054653 LOC105054654 LOC105054661 LOC105054662 LOC105054663
LOC105054664 LOC105054665 LOC105054666 LOC105054668 LOC105054669 LOC105054670 LOC105054674 LOC105054675 LOC105054678 LOC105054679 LOC105054682 LOC105054683 LOC105054687 LOC105054688 LOC105054690 LOC105054693 LOC105054698 LOC105054701 LOC105054703 LOC105054704 LOC105054707 LOC105054708 LOC105054709 LOC105054712 LOC105054713
LOC105054717 LOC105054719 LOC105054723 LOC105054724 LOC105054726 LOC105054731 LOC105054738 LOC105054739 LOC105054740 LOC105054741 LOC105054743 LOC105054751 LOC105054753 LOC105054755 LOC105054760 LOC105054764 LOC105054769 LOC105054770 LOC105054775 LOC105054776 LOC105054777 LOC105054779 LOC105054781 LOC105054790 LOC105054797
LOC105054800 LOC105054801 LOC105054805 LOC105054806 LOC105054813 LOC105054814 LOC105054815 LOC105054817 LOC105054821 LOC105054824 LOC105054825 LOC105054829 LOC105054833 LOC105054836 LOC105054844 LOC105054850 LOC105054856 LOC105054857 LOC105054858 LOC105054859 LOC105054862 LOC105054863 LOC105054866 LOC105054870 LOC105054871
LOC105054877 LOC105054882 LOC105054887 LOC105054897 LOC105054900 LOC105054903 LOC105054908 LOC105054909 LOC105054915 LOC105054916 LOC105054925 LOC105054929 LOC105054932 LOC105054934 LOC105054936 LOC105054942 LOC105054945 LOC105054949 LOC105054952 LOC105054953 LOC105054954 LOC105054957 LOC105054960 LOC105054961 LOC105054964
LOC105054974 LOC105054975 LOC105054979 LOC105054981 LOC105054982 LOC105054983 LOC105054984 LOC105054987 LOC105054988 LOC105054992 LOC105054996 LOC105054998 LOC105054999 LOC105055000 LOC105055002 LOC105055003 LOC105055007 LOC105055013 LOC105055016 LOC105055023 LOC105055025 LOC105055027 LOC105055029 LOC105055030 LOC105055034
LOC105055038 LOC105055040 LOC105055041 LOC105055042 LOC105055043 LOC105055046 LOC105055048 LOC105055049 LOC105055050 LOC105055051 LOC105055053 LOC105055055 LOC105055057 LOC105055063 LOC105055067 LOC105055068 LOC105055071 LOC105055074 LOC105055077 LOC105055079 LOC105055082 LOC105055083 LOC105055088 LOC105055089 LOC105055091
LOC105055095 LOC105055096 LOC105055097 LOC105055099 LOC105055100 LOC105055102 LOC105055105 LOC105055107 LOC105055109 LOC105055116 LOC105055117 LOC105055118 LOC105055120 LOC105055122 LOC105055123 LOC105055127 LOC105055132 LOC105055133 LOC105055135 LOC105055136 LOC105055137 LOC105055138 LOC105055139 LOC105055141 LOC105055142
LOC105055143 LOC105055144 LOC105055150 LOC105055156 LOC105055158 LOC105055160 LOC105055170 LOC105055171 LOC105055172 LOC105055175 LOC105055177 LOC105055181 LOC105055182 LOC105055184 LOC105055186 LOC105055187 LOC105055196 LOC105055199 LOC105055200 LOC105055206 LOC105055210 LOC105055211 LOC105055212 LOC105055213 LOC105055214
LOC105055215 LOC105055224 LOC105055225 LOC105055226 LOC105055227 LOC105055232 LOC105055236 LOC105055242 LOC105055243 LOC105055245 LOC105055247 LOC105055252 LOC105055255 LOC105055256 LOC105055259 LOC105055275 LOC105055277 LOC105055278 LOC105055281 LOC105055285 LOC105055286 LOC105055287 LOC105055289 LOC105055297 LOC105055301
LOC105055302 LOC105055303 LOC105055304 LOC105055306 LOC105055307 LOC105055309 LOC105055312 LOC105055313 LOC105055314 LOC105055316 LOC105055317 LOC105055318 LOC105055319 LOC105055320 LOC105055335 LOC105055336 LOC105055338 LOC105055344 LOC105055345 LOC105055346 LOC105055347 LOC105055348 LOC105055353 LOC105055354 LOC105055356
LOC105055362 LOC105055364 LOC105055365 LOC105055367 LOC105055368 LOC105055370 LOC105055371 LOC105055373 LOC105055375 LOC105055382 LOC105055387 LOC105055392 LOC105055399 LOC105055400 LOC105055403 LOC105055409 LOC105055413 LOC105055415 LOC105055418 LOC105055420 LOC105055427 LOC105055430 LOC105055432 LOC105055434 LOC105055435
LOC105055437 LOC105055442 LOC105055445 LOC105055446 LOC105055447 LOC105055448 LOC105055449 LOC105055452 LOC105055453 LOC105055457 LOC105055461 LOC105055469 LOC105055471 LOC105055473 LOC105055476 LOC105055477 LOC105055478 LOC105055479 LOC105055480 LOC105055483 LOC105055484 LOC105055492 LOC105055493 LOC105055496 LOC105055500
LOC105055506 LOC105055507 LOC105055517 LOC105055524 LOC105055527 LOC105055528 LOC105055535 LOC105055536 LOC105055538 LOC105055547 LOC105055551 LOC105055553 LOC105055554 LOC105055555 LOC105055556 LOC105055563 LOC105055570 LOC105055574 LOC105055581 LOC105055584 LOC105055586 LOC105055594 LOC105055597 LOC105055600 LOC105055604
LOC105055607 LOC105055610 LOC105055615 LOC105055618 LOC105055620 LOC105055622 LOC105055626 LOC105055627 LOC105055628 LOC105055629 LOC105055630 LOC105055633 LOC105055637 LOC105055639 LOC105055643 LOC105055646 LOC105055647 LOC105055649 LOC105055652 LOC105055653 LOC105055658 LOC105055659 LOC105055663 LOC105055666 LOC105055667
LOC105055668 LOC105055669 LOC105055671 LOC105055674 LOC105055682 LOC105055685 LOC105055687 LOC105055689 LOC105055691 LOC105055697 LOC105055698 LOC105055703 LOC105055708 LOC105055710 LOC105055712 LOC105055713 LOC105055714 LOC105055717 LOC105055719 LOC105055732 LOC105055733 LOC105055735 LOC105055738 LOC105055741 LOC105055742
LOC105055749 LOC105055751 LOC105055755 LOC105055757 LOC105055765 LOC105055771 LOC105055776 LOC105055777 LOC105055778 LOC105055779 LOC105055780 LOC105055785 LOC105055788 LOC105055790 LOC105055796 LOC105055797 LOC105055799 LOC105055803 LOC105055804 LOC105055809 LOC105055811 LOC105055812 LOC105055813 LOC105055819 LOC105055822
LOC105055825 LOC105055829 LOC105055836 LOC105055837 LOC105055841 LOC105055843 LOC105055844 LOC105055850 LOC105055855 LOC105055856 LOC105055857 LOC105055859 LOC105055861 LOC105055862 LOC105055866 LOC105055867 LOC105055869 LOC105055870 LOC105055875 LOC105055876 LOC105055879 LOC105055880 LOC105055881 LOC105055882 LOC105055883
LOC105055884 LOC105055885 LOC105055886 LOC105055888 LOC105055893 LOC105055903 LOC105055905 LOC105055907 LOC105055909 LOC105055910 LOC105055918 LOC105055919 LOC105055922 LOC105055923 LOC105055924 LOC105055925 LOC105055928 LOC105055930 LOC105055931 LOC105055943 LOC105055950 LOC105055952 LOC105055954 LOC105055961 LOC105055963
LOC105055969 LOC105055971 LOC105055978 LOC105055982 LOC105055986 LOC105055990 LOC105055991 LOC105056001 LOC105056005 LOC105056006 LOC105056008 LOC105056010 LOC105056015 LOC105056020 LOC105056021 LOC105056022 LOC105056027 LOC105056028 LOC105056031 LOC105056038 LOC105056043 LOC105056047 LOC105056048 LOC105056049 LOC105056050
LOC105056052 LOC105056056 LOC105056057 LOC105056061 LOC105056064 LOC105056070 LOC105056074 LOC105056075 LOC105056078 LOC105056079 LOC105056081 LOC105056085 LOC105056088 LOC105056092 LOC105056095 LOC105056096 LOC105056097 LOC105056103 LOC105056109 LOC105056110 LOC105056112 LOC105056113 LOC105056114 LOC105056115 LOC105056119
LOC105056125 LOC105056126 LOC105056129 LOC105056132 LOC105056133 LOC105056134 LOC105056137 LOC105056138 LOC105056140 LOC105056141 LOC105056145 LOC105056147 LOC105056148 LOC105056150 LOC105056151 LOC105056154 LOC105056163 LOC105056165 LOC105056166 LOC105056167 LOC105056174 LOC105056177 LOC105056178 LOC105056183 LOC105056184
LOC105056187 LOC105056190 LOC105056195 LOC105056197 LOC105056198 LOC105056203 LOC105056212 LOC105056219 LOC105056222 LOC105056224 LOC105056230 LOC105056232 LOC105056235 LOC105056236 LOC105056239 LOC105056241 LOC105056244 LOC105056246 LOC105056249 LOC105056250 LOC105056253 LOC105056260 LOC105056264 LOC105056267 LOC105056268
LOC105056269 LOC105056271 LOC105056273 LOC105056279 LOC105056281 LOC105056282 LOC105056288 LOC105056297 LOC105056299 LOC105056303 LOC105056312 LOC105056314 LOC105056317 LOC105056318 LOC105056322 LOC105056327 LOC105056330 LOC105056331 LOC105056333 LOC105056334 LOC105056336 LOC105056338 LOC105056339 LOC105056341 LOC105056344
LOC105056345 LOC105056351 LOC105056352 LOC105056353 LOC105056362 LOC105056365 LOC105056372 LOC105056378 LOC105056381 LOC105056383 LOC105056388 LOC105056390 LOC105056393 LOC105056398 LOC105056400 LOC105056403 LOC105056405 LOC105056407 LOC105056409 LOC105056410 LOC105056411 LOC105056412 LOC105056413 LOC105056414 LOC105056419
LOC105056424 LOC105056433 LOC105056443 LOC105056444 LOC105056447 LOC105056452 LOC105056459 LOC105056460 LOC105056461 LOC105056462 LOC105056465 LOC105056468 LOC105056469 LOC105056471 LOC105056476 LOC105056477 LOC105056479 LOC105056482 LOC105056484 LOC105056486 LOC105056490 LOC105056494 LOC105056496 LOC105056499 LOC105056500
LOC105056504 LOC105056505 LOC105056512 LOC105056516 LOC105056518 LOC105056521 LOC105056526 LOC105056534 LOC105056536 LOC105056542 LOC105056545 LOC105056547 LOC105056551 LOC105056560 LOC105056565 LOC105056568 LOC105056572 LOC105056579 LOC105056582 LOC105056590 LOC105056597 LOC105056599 LOC105056601 LOC105056610 LOC105056613
LOC105056615 LOC105056618 LOC105056621 LOC105056622 LOC105056625 LOC105056632 LOC105056634 LOC105056641 LOC105056646 LOC105056651 LOC105056655 LOC105056657 LOC105056660 LOC105056663 LOC105056665 LOC105056667 LOC105056669 LOC105056674 LOC105056675 LOC105056682 LOC105056684 LOC105056687 LOC105056688 LOC105056695 LOC105056696
LOC105056702 LOC105056704 LOC105056706 LOC105056710 LOC105056712 LOC105056713 LOC105056716 LOC105056718 LOC105056721 LOC105056724 LOC105056725 LOC105056728 LOC105056729 LOC105056732 LOC105056734 LOC105056735 LOC105056736 LOC105056739 LOC105056746 LOC105056749 LOC105056758 LOC105056759 LOC105056760 LOC105056761 LOC105056762
LOC105056763 LOC105056765 LOC105056767 LOC105056769 LOC105056770 LOC105056771 LOC105056772 LOC105056774 LOC105056776 LOC105056779 LOC105056780 LOC105056782 LOC105056784 LOC105056789 LOC105056790 LOC105056791 LOC105056793 LOC105056797 LOC105056802 LOC105056808 LOC105056809 LOC105056812 LOC105056821 LOC105056827 LOC105056829
LOC105056831 LOC105056832 LOC105056834 LOC105056838 LOC105056839 LOC105056840 LOC105056842 LOC105056848 LOC105056849 LOC105056854 LOC105056860 LOC105056861 LOC105056863 LOC105056867 LOC105056868 LOC105056877 LOC105056878 LOC105056879 LOC105056884 LOC105056885 LOC105056890 LOC105056892 LOC105056894 LOC105056900 LOC105056902
LOC105056903 LOC105056907 LOC105056909 LOC105056910 LOC105056915 LOC105056921 LOC105056923 LOC105056925 LOC105056934 LOC105056938 LOC105056942 LOC105056950 LOC105056953 LOC105056954 LOC105056957 LOC105056962 LOC105056965 LOC105056966 LOC105056969 LOC105056971 LOC105056973 LOC105056986 LOC105056987 LOC105056989 LOC105056990
LOC105056994 LOC105056999 LOC105057000 LOC105057001 LOC105057003 LOC105057007 LOC105057013 LOC105057015 LOC105057019 LOC105057022 LOC105057023 LOC105057028 LOC105057032 LOC105057034 LOC105057036 LOC105057038 LOC105057039 LOC105057041 LOC105057045 LOC105057049 LOC105057050 LOC105057051 LOC105057053 LOC105057054 LOC105057055
LOC105057058 LOC105057070 LOC105057071 LOC105057072 LOC105057073 LOC105057076 LOC105057079 LOC105057081 LOC105057088 LOC105057093 LOC105057094 LOC105057097 LOC105057098 LOC105057099 LOC105057100 LOC105057105 LOC105057106 LOC105057107 LOC105057108 LOC105057111 LOC105057115 LOC105057121 LOC105057122 LOC105057123 LOC105057125
LOC105057126 LOC105057129 LOC105057130 LOC105057131 LOC105057136 LOC105057139 LOC105057141 LOC105057142 LOC105057144 LOC105057149 LOC105057151 LOC105057153 LOC105057159 LOC105057160 LOC105057161 LOC105057164 LOC105057166 LOC105057172 LOC105057173 LOC105057175 LOC105057176 LOC105057181 LOC105057184 LOC105057185 LOC105057187
LOC105057188 LOC105057194 LOC105057200 LOC105057201 LOC105057203 LOC105057204 LOC105057212 LOC105057213 LOC105057215 LOC105057216 LOC105057224 LOC105057225 LOC105057228 LOC105057237 LOC105057238 LOC105057240 LOC105057242 LOC105057243 LOC105057245 LOC105057246 LOC105057249 LOC105057253 LOC105057255 LOC105057261 LOC105057268
LOC105057269 LOC105057273 LOC105057274 LOC105057277 LOC105057279 LOC105057280 LOC105057286 LOC105057292 LOC105057293 LOC105057301 LOC105057302 LOC105057305 LOC105057307 LOC105057309 LOC105057313 LOC105057318 LOC105057319 LOC105057321 LOC105057324 LOC105057329 LOC105057334 LOC105057342 LOC105057349 LOC105057352 LOC105057354
LOC105057356 LOC105057358 LOC105057359 LOC105057362 LOC105057369 LOC105057374 LOC105057375 LOC105057376 LOC105057379 LOC105057381 LOC105057383 LOC105057393 LOC105057396 LOC105057397 LOC105057400 LOC105057406 LOC105057407 LOC105057408 LOC105057436 LOC105057437 LOC105057438 LOC105057443 LOC105057446 LOC105057448 LOC105057449
LOC105057456 LOC105057458 LOC105057462 LOC105057472 LOC105057478 LOC105057479 LOC105057480 LOC105057484 LOC105057485 LOC105057494 LOC105057496 LOC105057503 LOC105057505 LOC105057509 LOC105057511 LOC105057513 LOC105057519 LOC105057522 LOC105057523 LOC105057525 LOC105057527 LOC105057529 LOC105057530 LOC105057531 LOC105057539
LOC105057540 LOC105057541 LOC105057542 LOC105057552 LOC105057553 LOC105057554 LOC105057557 LOC105057559 LOC105057560 LOC105057565 LOC105057568 LOC105057569 LOC105057572 LOC105057579 LOC105057580 LOC105057581 LOC105057582 LOC105057585 LOC105057586 LOC105057587 LOC105057590 LOC105057592 LOC105057595 LOC105057598 LOC105057603
LOC105057605 LOC105057606 LOC105057607 LOC105057609 LOC105057610 LOC105057619 LOC105057621 LOC105057622 LOC105057623 LOC105057627 LOC105057628 LOC105057630 LOC105057639 LOC105057640 LOC105057641 LOC105057644 LOC105057646 LOC105057647 LOC105057653 LOC105057654 LOC105057656 LOC105057659 LOC105057665 LOC105057668 LOC105057673
LOC105057675 LOC105057676 LOC105057678 LOC105057686 LOC105057691 LOC105057699 LOC105057700 LOC105057701 LOC105057712 LOC105057714 LOC105057725 LOC105057726 LOC105057728 LOC105057734 LOC105057742 LOC105057746 LOC105057747 LOC105057753 LOC105057758 LOC105057759 LOC105057761 LOC105057763 LOC105057767 LOC105057777 LOC105057778
LOC105057780 LOC105057782 LOC105057784 LOC105057787 LOC105057792 LOC105057794 LOC105057795 LOC105057796 LOC105057798 LOC105057801 LOC105057802 LOC105057805 LOC105057810 LOC105057812 LOC105057813 LOC105057821 LOC105057822 LOC105057824 LOC105057839 LOC105057844 LOC105057847 LOC105057854 LOC105057856 LOC105057858 LOC105057859
LOC105057862 LOC105057863 LOC105057865 LOC105057872 LOC105057876 LOC105057879 LOC105057882 LOC105057886 LOC105057888 LOC105057889 LOC105057898 LOC105057899 LOC105057900 LOC105057904 LOC105057906 LOC105057909 LOC105057912 LOC105057915 LOC105057922 LOC105057923 LOC105057925 LOC105057928 LOC105057932 LOC105057937 LOC105057945
LOC105057949 LOC105057952 LOC105057955 LOC105057957 LOC105057962 LOC105057963 LOC105057964 LOC105057965 LOC105057970 LOC105057971 LOC105057975 LOC105057977 LOC105057979 LOC105057983 LOC105057985 LOC105057986 LOC105057991 LOC105057992 LOC105057994 LOC105057998 LOC105058003 LOC105058007 LOC105058024 LOC105058025 LOC105058026
LOC105058033 LOC105058034 LOC105058035 LOC105058037 LOC105058046 LOC105058052 LOC105058053 LOC105058055 LOC105058056 LOC105058059 LOC105058064 LOC105058065 LOC105058069 LOC105058071 LOC105058073 LOC105058079 LOC105058080 LOC105058082 LOC105058084 LOC105058089 LOC105058099 LOC105058102 LOC105058106 LOC105058107 LOC105058108
LOC105058116 LOC105058119 LOC105058133 LOC105058134 LOC105058135 LOC105058137 LOC105058140 LOC105058142 LOC105058143 LOC105058146 LOC105058149 LOC105058150 LOC105058151 LOC105058152 LOC105058156 LOC105058157 LOC105058158 LOC105058160 LOC105058163 LOC105058164 LOC105058165 LOC105058166 LOC105058169 LOC105058170 LOC105058171
LOC105058172 LOC105058175 LOC105058182 LOC105058185 LOC105058186 LOC105058189 LOC105058190 LOC105058197 LOC105058202 LOC105058207 LOC105058208 LOC105058212 LOC105058213 LOC105058214 LOC105058219 LOC105058220 LOC105058222 LOC105058225 LOC105058227 LOC105058230 LOC105058231 LOC105058233 LOC105058234 LOC105058237 LOC105058238
LOC105058240 LOC105058241 LOC105058243 LOC105058245 LOC105058248 LOC105058251 LOC105058252 LOC105058258 LOC105058260 LOC105058261 LOC105058262 LOC105058264 LOC105058266 LOC105058270 LOC105058280 LOC105058281 LOC105058285 LOC105058286 LOC105058290 LOC105058291 LOC105058293 LOC105058294 LOC105058301 LOC105058302 LOC105058303
LOC105058308 LOC105058310 LOC105058321 LOC105058322 LOC105058323 LOC105058330 LOC105058331 LOC105058338 LOC105058339 LOC105058343 LOC105058344 LOC105058345 LOC105058348 LOC105058352 LOC105058357 LOC105058360 LOC105058362 LOC105058363 LOC105058365 LOC105058366 LOC105058371 LOC105058372 LOC105058373 LOC105058374 LOC105058377
LOC105058378 LOC105058382 LOC105058386 LOC105058388 LOC105058394 LOC105058402 LOC105058413 LOC105058416 LOC105058417 LOC105058419 LOC105058420 LOC105058424 LOC105058429 LOC105058430 LOC105058432 LOC105058434 LOC105058439 LOC105058443 LOC105058447 LOC105058451 LOC105058455 LOC105058460 LOC105058462 LOC105058476 LOC105058477
LOC105058478 LOC105058484 LOC105058486 LOC105058487 LOC105058488 LOC105058489 LOC105058491 LOC105058492 LOC105058493 LOC105058495 LOC105058498 LOC105058502 LOC105058504 LOC105058505 LOC105058506 LOC105058507 LOC105058510 LOC105058511 LOC105058512 LOC105058513 LOC105058514 LOC105058517 LOC105058523 LOC105058524 LOC105058525
LOC105058527 LOC105058528 LOC105058529 LOC105058530 LOC105058531 LOC105058535 LOC105058538 LOC105058541 LOC105058542 LOC105058543 LOC105058547 LOC105058549 LOC105058552 LOC105058553 LOC105058556 LOC105058566 LOC105058570 LOC105058571 LOC105058577 LOC105058579 LOC105058580 LOC105058581 LOC105058585 LOC105058592 LOC105058594
LOC105058596 LOC105058598 LOC105058600 LOC105058601 LOC105058603 LOC105058606 LOC105058610 LOC105058611 LOC105058612 LOC105058613 LOC105058615 LOC105058617 LOC105058620 LOC105058624 LOC105058634 LOC105058640 LOC105058644 LOC105058646 LOC105058647 LOC105058649 LOC105058652 LOC105058656 LOC105058657 LOC105058659 LOC105058663
LOC105058667 LOC105058668 LOC105058671 LOC105058672 LOC105058673 LOC105058675 LOC105058676 LOC105058680 LOC105058691 LOC105058696 LOC105058699 LOC105058704 LOC105058707 LOC105058715 LOC105058716 LOC105058717 LOC105058719 LOC105058720 LOC105058724 LOC105058726 LOC105058734 LOC105058745 LOC105058751 LOC105058755 LOC105058756
LOC105058759 LOC105058773 LOC105058777 LOC105058778 LOC105058780 LOC105058781 LOC105058782 LOC105058789 LOC105058798 LOC105058802 LOC105058804 LOC105058806 LOC105058815 LOC105058817 LOC105058821 LOC105058822 LOC105058830 LOC105058831 LOC105058832 LOC105058836 LOC105058839 LOC105058841 LOC105058842 LOC105058844 LOC105058847
LOC105058850 LOC105058852 LOC105058854 LOC105058859 LOC105058860 LOC105058861 LOC105058868 LOC105058869 LOC105058870 LOC105058872 LOC105058875 LOC105058882 LOC105058886 LOC105058889 LOC105058891 LOC105058895 LOC105058898 LOC105058901 LOC105058902 LOC105058903 LOC105058905 LOC105058906 LOC105058911 LOC105058915 LOC105058919
LOC105058920 LOC105058923 LOC105058925 LOC105058928 LOC105058934 LOC105058937 LOC105058938 LOC105058943 LOC105058944 LOC105058957 LOC105058958 LOC105058959 LOC105058970 LOC105058972 LOC105058978 LOC105058985 LOC105058986 LOC105058990 LOC105058993 LOC105058997 LOC105058998 LOC105059000 LOC105059005 LOC105059006 LOC105059011
LOC105059015 LOC105059016 LOC105059017 LOC105059020 LOC105059023 LOC105059030 LOC105059032 LOC105059033 LOC105059034 LOC105059037 LOC105059038 LOC105059043 LOC105059046 LOC105059049 LOC105059050 LOC105059051 LOC105059055 LOC105059060 LOC105059063 LOC105059065 LOC105059068 LOC105059070 LOC105059071 LOC105059076 LOC105059077
LOC105059080 LOC105059081 LOC105059084 LOC105059086 LOC105059088 LOC105059091 LOC105059095 LOC105059098 LOC105059099 LOC105059103 LOC105059110 LOC105059111 LOC105059113 LOC105059116 LOC105059118 LOC105059126 LOC105059136 LOC105059140 LOC105059143 LOC105059144 LOC105059145 LOC105059149 LOC105059150 LOC105059151 LOC105059158
LOC105059160 LOC105059163 LOC105059164 LOC105059166 LOC105059167 LOC105059178 LOC105059179 LOC105059180 LOC105059183 LOC105059184 LOC105059187 LOC105059191 LOC105059195 LOC105059197 LOC105059201 LOC105059202 LOC105059206 LOC105059210 LOC105059219 LOC105059232 LOC105059233 LOC105059241 LOC105059244 LOC105059246 LOC105059257
LOC105059258 LOC105059259 LOC105059260 LOC105059261 LOC105059264 LOC105059266 LOC105059268 LOC105059273 LOC105059275 LOC105059276 LOC105059278 LOC105059282 LOC105059283 LOC105059295 LOC105059296 LOC105059304 LOC105059309 LOC105059316 LOC105059317 LOC105059318 LOC105059319 LOC105059320 LOC105059322 LOC105059330 LOC105059331
LOC105059334 LOC105059340 LOC105059341 LOC105059342 LOC105059343 LOC105059345 LOC105059349 LOC105059351 LOC105059353 LOC105059354 LOC105059358 LOC105059364 LOC105059365 LOC105059370 LOC105059372 LOC105059374 LOC105059381 LOC105059382 LOC105059383 LOC105059385 LOC105059386 LOC105059395 LOC105059396 LOC105059397 LOC105059401
LOC105059402 LOC105059403 LOC105059406 LOC105059408 LOC105059409 LOC105059416 LOC105059423 LOC105059424 LOC105059425 LOC105059435 LOC105059437 LOC105059439 LOC105059440 LOC105059442 LOC105059446 LOC105059447 LOC105059448 LOC105059450 LOC105059452 LOC105059453 LOC105059455 LOC105059456 LOC105059459 LOC105059464 LOC105059465
LOC105059467 LOC105059468 LOC105059470 LOC105059471 LOC105059473 LOC105059475 LOC105059478 LOC105059482 LOC105059486 LOC105059488 LOC105059489 LOC105059491 LOC105059493 LOC105059494 LOC105059499 LOC105059500 LOC105059505 LOC105059507 LOC105059508 LOC105059509 LOC105059510 LOC105059511 LOC105059513 LOC105059515 LOC105059517
LOC105059518 LOC105059519 LOC105059521 LOC105059524 LOC105059526 LOC105059527 LOC105059531 LOC105059533 LOC105059536 LOC105059539 LOC105059541 LOC105059543 LOC105059545 LOC105059546 LOC105059547 LOC105059549 LOC105059556 LOC105059557 LOC105059561 LOC105059566 LOC105059567 LOC105059568 LOC105059572 LOC105059577 LOC105059578
LOC105059587 LOC105059593 LOC105059595 LOC105059596 LOC105059597 LOC105059598 LOC105059608 LOC105059610 LOC105059613 LOC105059614 LOC105059616 LOC105059620 LOC105059622 LOC105059629 LOC105059630 LOC105059631 LOC105059632 LOC105059635 LOC105059636 LOC105059638 LOC105059639 LOC105059641 LOC105059644 LOC105059645 LOC105059647
LOC105059651 LOC105059653 LOC105059658 LOC105059659 LOC105059664 LOC105059666 LOC105059667 LOC105059669 LOC105059672 LOC105059673 LOC105059677 LOC105059679 LOC105059695 LOC105059699 LOC105059702 LOC105059704 LOC105059705 LOC105059711 LOC105059713 LOC105059714 LOC105059715 LOC105059716 LOC105059717 LOC105059718 LOC105059721
LOC105059722 LOC105059725 LOC105059728 LOC105059729 LOC105059730 LOC105059731 LOC105059733 LOC105059734 LOC105059735 LOC105059736 LOC105059743 LOC105059747 LOC105059750 LOC105059751 LOC105059754 LOC105059758 LOC105059761 LOC105059762 LOC105059764 LOC105059768 LOC105059772 LOC105059778 LOC105059779 LOC105059783 LOC105059787
LOC105059790 LOC105059791 LOC105059799 LOC105059801 LOC105059803 LOC105059804 LOC105059806 LOC105059808 LOC105059811 LOC105059815 LOC105059817 LOC105059832 LOC105059840 LOC105059841 LOC105059850 LOC105059857 LOC105059858 LOC105059860 LOC105059868 LOC105059871 LOC105059881 LOC105059885 LOC105059887 LOC105059889 LOC105059894
LOC105059896 LOC105059897 LOC105059903 LOC105059906 LOC105059911 LOC105059918 LOC105059921 LOC105059922 LOC105059923 LOC105059928 LOC105059931 LOC105059942 LOC105059943 LOC105059944 LOC105059947 LOC105059948 LOC105059950 LOC105059952 LOC105059955 LOC105059956 LOC105059960 LOC105059962 LOC105059963 LOC105059972 LOC105059973
LOC105059988 LOC105059993 LOC105059994 LOC105059996 LOC105059997 LOC105060000 LOC105060001 LOC105060004 LOC105060010 LOC105060014 LOC105060015 LOC105060016 LOC105060017 LOC105060020 LOC105060022 LOC105060029 LOC105060039 LOC105060050 LOC105060052 LOC105060056 LOC105060059 LOC105060062 LOC105060063 LOC105060064 LOC105060066
LOC105060067 LOC105060069 LOC105060072 LOC105060076 LOC105060079 LOC105060081 LOC105060083 LOC105060086 LOC105060088 LOC105060089 LOC105060090 LOC105060094 LOC105060103 LOC105060105 LOC105060107 LOC105060111 LOC105060114 LOC105060117 LOC105060119 LOC105060125 LOC105060129 LOC105060130 LOC105060131 LOC105060133 LOC105060137
LOC105060138 LOC105060139 LOC105060141 LOC105060144 LOC105060145 LOC105060147 LOC105060150 LOC105060154 LOC105060155 LOC105060157 LOC105060159 LOC105060166 LOC105060167 LOC105060176 LOC105060177 LOC105060180 LOC105060182 LOC105060183 LOC105060187 LOC105060190 LOC105060194 LOC105060197 LOC105060206 LOC105060207 LOC105060211
LOC105060219 LOC105060220 LOC105060221 LOC105060227 LOC105060230 LOC105060231 LOC105060232 LOC105060235 LOC105060241 LOC105060245 LOC105060248 LOC105060252 LOC105060254 LOC105060255 LOC105060256 LOC105060263 LOC105060270 LOC105060272 LOC105060277 LOC105060280 LOC105060281 LOC105060287 LOC105060289 LOC105060290 LOC105060293
LOC105060301 LOC105060306 LOC105060307 LOC105060310 LOC105060312 LOC105060317 LOC105060318 LOC105060320 LOC105060322 LOC105060328 LOC105060334 LOC105060335 LOC105060340 LOC105060341 LOC105060345 LOC105060347 LOC105060353 LOC105060356 LOC105060360 LOC105060361 LOC105060363 LOC105060372 LOC105060373 LOC105060374 LOC105060377
LOC105060378 LOC105060381 LOC105060385 LOC105060395 LOC105060401 LOC105060403 LOC105060407 LOC105060411 LOC105060412 LOC105060413 LOC105060414 LOC105060415 LOC105060417 LOC105060419 LOC105060421 LOC105060422 LOC105060423 LOC105060425 LOC105060428 LOC105060432 LOC105060434 LOC105060435 LOC105060436 LOC105060437 LOC105060450
LOC105060451 LOC105060452 LOC105060453 LOC105060456 LOC105060458 LOC105060463 LOC105060467 LOC105060484 LOC105060486 LOC105060488 LOC105060495 LOC105060498 LOC105060510 LOC105060514 LOC105060517 LOC105060518 LOC105060519 LOC105060523 LOC105060525 LOC105060528 LOC105060532 LOC105060535 LOC105060536 LOC105060538 LOC105060539
LOC105060543 LOC105060547 LOC105060549 LOC105060551 LOC105060555 LOC105060560 LOC105060562 LOC105060565 LOC105060566 LOC105060572 LOC105060573 LOC105060577 LOC105060578 LOC105060582 LOC105060583 LOC105060586 LOC105060592 LOC105060595 LOC105060596 LOC105060599 LOC105060606 LOC105060614 LOC105060616 LOC105060621 LOC105060623
LOC105060630 LOC105060634 LOC105060635 LOC105060637 LOC105060641 LOC105060642 LOC105060644 LOC105060645 LOC105060646 LOC105060648 LOC105060652 LOC105060654 LOC105060656 LOC105060659 LOC105060661 LOC105060662 LOC105060664 LOC105060667 LOC105060669 LOC105060670 LOC105060671 LOC105060675 LOC105060677 LOC105060682 LOC105060686
LOC105060688 LOC105060689 LOC105060690 LOC105060691 LOC105060695 LOC105060697 LOC105060699 LOC105060702 LOC105060709 LOC105060711 LOC105060712 LOC105060715 LOC105060716 LOC105060721 LOC105060722 LOC105060726 LOC105060727 LOC105060730 LOC105060733 LOC105060735 LOC105060741 LOC105060743 LOC105060754 LOC105060760 LOC105060766
LOC105060770 LOC105060775 LOC105060778 LOC105060781 LOC105060783 LOC105060788 LOC105060789 LOC105060804 LOC105060806 LOC105060807 LOC105060808 LOC105060813 LOC105060814 LOC105060816 LOC105060819 LOC105060820 LOC105060822 LOC105060824 LOC105060832 LOC105060833 LOC105060837 LOC105060839 LOC105060840 LOC105060841 LOC105060842
LOC105060845 LOC105060852 LOC105060853 LOC105060855 LOC105060860 LOC105060863 LOC105060869 LOC105060876 LOC105060877 LOC105060880 LOC105060887 LOC105060895 LOC105060896 LOC105060904 LOC105060909 LOC105060916 LOC105060917 LOC105060919 LOC105060923 LOC105060927 LOC105060929 LOC105060930 LOC105060937 LOC105060941 LOC105060943
LOC105060944 LOC105060945 LOC105060946 LOC105060948 LOC105060949 LOC105060951 LOC105060952 LOC105060954 LOC105060955 LOC105060956 LOC105060957 LOC105060959 LOC105060960 LOC105060963 LOC105060965 LOC105060969 LOC105060971 LOC105060972 LOC105060973 LOC105060974 LOC105060977 LOC105060983 LOC105060985 LOC105060989 LOC105060991
LOC105060992 LOC105060993 LOC105060995 LOC105061006 LOC105061008 LOC105061009 LOC105061012 LOC105061014 LOC105061015 LOC105061016 LOC105061017 LOC105061018 LOC105061026 LOC105061031 LOC105061032 LOC105061034 LOC105061039 LOC105061046 LOC105061048 LOC105061057 LOC105061061 LOC105061062 LOC105061068 LOC105061069 LOC105061070
LOC105061073 LOC105061074 LOC105061076 LOC105061091 LOC105061094 LOC105061101 LOC105061102 LOC105061103 LOC105061106 LOC105061107 LOC105061110 LOC105061111 LOC105061112 LOC105061114 LOC105061119 LOC105061121 LOC105061122 LOC105061124 LOC105061126 LOC105061127 LOC105061129 LOC105061133 LOC105061141 LOC105061145 LOC105061146
LOC105061149 LOC105061150 LOC105061157 LOC105061161 LOC105061162 LOC105061164 LOC105061178 LOC105061179 LOC105061188 LOC105061192 LOC105061195 LOC105061197 LOC105061200 LOC105061209 LOC105061211 LOC105061219 LOC105061223 LOC105061225 LOC105061226 LOC105061230 LOC105061237 LOC105061241 LOC105061243 LOC105061245 LOC105061250
LOC105061251 LOC105061252 LOC105061256 LOC105061259 LOC105061260 LOC105061262 LOC105061263 LOC105061269 LOC105061271 LOC105061274 LOC105061278 LOC105061282 LOC105061283 LOC105061285 LOC105061287 LOC105061289 LOC105061290 LOC105061293 LOC105061294 LOC105061299 LOC105061301 LOC105061306 LOC105061309 LOC105061310 LOC105061312
LOC105061313 LOC105061318 LOC105061320 LOC105061329 LOC105061337 LOC105061338 LOC105061340 LOC105061342 LOC105061344 LOC105061346 LOC105061353 LOC105061354 LOC105061355 LOC105061360 LOC105061366 LOC105061367 LOC105061376 LOC105061380 LOC105061382 LOC105061383 LOC105061385 LOC105061388 LOC105061393 LOC105061401 LOC105061403
LOC105061404 LOC105061405 LOC105061408 LOC105061409 LOC105061413 LOC105061416 LOC105061419 LOC105061420 LOC105061423 LOC105061432 LOC105061434 LOC105061439 LOC105061444 LOC105061446 LOC105061449 LOC105061461 LOC105061462 LOC105061464 LOC105061471 LOC105061472 LOC105061476 LOC105061480 LOC105061485 LOC105061489 LOC105061491
LOC105061492 LOC105061495 LOC105061500 LOC105061502 LOC105061504 LOC105061508 LOC105061509 LOC105061510 LOC105061513 LOC105061517 LOC105061523 LOC105061535 LOC105061536 LOC105061537 LOC105061538 LOC105061544 LOC105061547 LOC105061549 LOC105061551 LOC105061555 LOC105061560 LOC105061565 LOC105061566 LOC105061567 LOC105061573
LOC105061576 LOC105061580 LOC105061584 LOC105061585 rpl33 rps14 rps18 TRNAA-AGC TRNAA-CGC TRNAA-UGC TRNAC-GCA TRNAD-GUC TRNAE-CUC TRNAE-UUC TRNAF-GAA TRNAG-CCC TRNAG-GCC TRNAG-UCC TRNAI-AAU TRNAI-UAU TRNAK-CUU TRNAK-UUU TRNAM-CAU TRNAN-GUU TRNAP-CGG
TRNAQ-CUG TRNAQ-UUG TRNAR-CCU TRNAR-UCG TRNAR-UCU TRNAS-GCU TRNAT-CGU TRNAT-UGU TRNAV-AAC TRNAW-CCA TRNAY-GUA trnfM-CAU trnN-GUU trnS-GCU
